EMBL GEMs Stappia indica SBBC 49: Valine, leucine, and isoleucine metabolism
Organism: Stappia indica SBBC 49
21 reactions and 25 genes.
The model file names no subsystems; reactions are grouped by the subsystem or pathway that their identifiers have in BiGG, VMH, KEGG or MetaCyc, so a group may be only a fragment of its pathway.

- H2O + (S)-3-Hydroxyisobutyryl-CoA => CoA + H+ + 3-Hydroxy-2-methylpropanoate in the cytosol. 3-hydroxyisobutyryl-CoA hydrolase (EC 3.1.2.4), no gene assigned.
- NAD+ + 3-Hydroxy-2-methylpropanoate => H+ + NADH + (S)-Methylmalonate semialdehyde in the cytosol. 3-hydroxyisobutyrate dehydrogenase (EC 1.1.1.35), encoded by WP_067214783.1 or WP_067223027.1.
- H+ + 2 Pyruvate => (S)-2-Acetolactate + CO2 in the cytosol. Acetolactate synthase (EC 2.2.1.6), encoded by WP_067217249.1 and WP_067218294.1.
- (R)-2,3-Dihydroxy-3-methylbutanoate + NADP+ <=> (S)-2-Acetolactate + H+ + NADPH in the cytosol. Ketol-acid reductoisomerase (2,3-dihydroxy-3-methylbutanoate) (EC 1.1.1.86), encoded by WP_067217220.1.
- O2 + 2 Isobutyryl-CoA => 2 H2O + 2 2-Methylprop-2-enoyl-CoA in the cytosol. Acyl CoA dehydrogenase  isobutyryl CoA (EC 1.3.99.2), encoded by WP_067223629.1.
- (R)-2,3-Dihydroxy-3-methylbutanoate => 3-Methyl-2-oxobutanoate + H2O in the cytosol. Dihydroxy-acid dehydratase (2,3-dihydroxy-3-methylbutanoate) (EC 4.2.1.9), encoded by WP_067218468.1 or WP_067222014.1 or WP_067222503.1 or WP_067224445.1.
- 3-Methyl-2-oxobutanoate + Acetyl-CoA + H2O => 3-Carboxy-3-hydroxy-4-methylpentanoate + CoA + H+ in the cytosol. 2-isopropylmalate synthase (EC 2.3.3.13), encoded by WP_067215541.1 or WP_067217246.1.
- 2-Isopropylmaleate + H2O <=> 3-Carboxy-3-hydroxy-4-methylpentanoate in the cytosol. 2-isopropylmalate hydratase (EC 4.2.1.33), encoded by WP_067216365.1 or WP_067224376.1 or (WP_067216363.1 and WP_067216365.1) or (WP_067224346.1 and WP_067224376.1).
- H2O + NAD+ + L-Valine <=> 3-Methyl-2-oxobutanoate + H+ + NADH + Ammonium in the cytosol. Valine dehydrogenase (EC 1.4.1.23, 1.4.1.9), encoded by WP_067218528.1.
- 2-Oxoglutarate + L-Valine <=> 3-Methyl-2-oxobutanoate + L-Glutamate in the cytosol. Valine transaminase (EC 2.6.1.6), encoded by WP_067217729.1 or WP_067221880.1 or WP_083206436.1.
- 2-Oxoglutarate + L-Isoleucine <=> (S)-3-Methyl-2-oxopentanoate + L-Glutamate in the cytosol. Isoleucine transaminase (EC 2.6.1.42), encoded by WP_067217729.1 or WP_067221880.1 or WP_083206436.1.
- 2-Oxoglutarate + L-Leucine <=> 4-Methyl-2-oxopentanoate + L-Glutamate in the cytosol. Leucine transaminase (EC 2.6.1.67), encoded by WP_067221880.1 or WP_083206436.1.
- 4-Methyl-2-oxopentanoate + L-Glutamate => 2-Oxoglutarate + L-Leucine in the cytosol. Leucine transaminase (irreversible) (EC 2.6.1.67), encoded by WP_067217729.1 or WP_067221880.1.
- H2O + L-Leucine + NAD+ <=> 4-Methyl-2-oxopentanoate + H+ + NADH + Ammonium in the cytosol. L leucine dehydrogenase (EC 1.4.1.9), encoded by WP_067218528.1.
- 3-Carboxy-2-hydroxy-4-methylpentanoate + NAD+ => 3-Carboxy-4-methyl-2-oxopentanoate + H+ + NADH in the cytosol. 3-isopropylmalate dehydrogenase (EC 1.1.1.85), encoded by WP_067224404.1.
- 3-Carboxy-4-methyl-2-oxopentanoate + H+ => 4-Methyl-2-oxopentanoate + CO2 in the cytosol. 2-Oxo-4-methyl-3-carboxypentanoate decarboxylation (EC 1.1.1.85), spontaneous (no gene).
- 3-Carboxy-2-hydroxy-4-methylpentanoate <=> 2-Isopropylmaleate + H2O in the cytosol. 3-isopropylmalate dehydratase (EC 4.2.1.33), encoded by WP_067216365.1 or WP_067224376.1 or (WP_067216363.1 and WP_067216365.1) or (WP_067224346.1 and WP_067224376.1).
- L-Threonine => 2-Oxobutanoate + Ammonium in the cytosol. L-threonine deaminase (EC 4.3.1.19), encoded by WP_067214767.1 or WP_067217113.1 or WP_067220422.1 or WP_067221696.1.
- 2-Oxobutanoate + H+ + Pyruvate => (S)-2-Aceto-2-hydroxybutanoate + CO2 in the cytosol. 2-aceto-2-hydroxybutanoate synthase (EC 2.2.1.6), encoded by WP_067217249.1 and WP_067218294.1.
- (S)-2-Aceto-2-hydroxybutanoate + H+ + NADPH <=> (R)-2,3-Dihydroxy-3-methylpentanoate + NADP+ in the cytosol. Ketol-acid reductoisomerase (2-Acetolactate) (EC 1.1.1.86), encoded by WP_067217220.1.
- (R)-2,3-Dihydroxy-3-methylpentanoate => (S)-3-Methyl-2-oxopentanoate + H2O in the cytosol. Dihydroxy-acid dehydratase (2,3-dihydroxy-3-methylpentanoate) (EC 4.2.1.9), encoded by WP_067218468.1 or WP_067222014.1 or WP_067222503.1 or WP_067224445.1.